# Autophagy - other - Leishmania mexicana
KEGG pathway lmi04136
Organism: Leishmania mexicana (Eukaryotes > Protists > Euglenozoa > Kinetoplasts)
The steps and any description are KEGG's general ones. This genome's genes are matched to them by orthology.
Only part of this genome's gene assignments is listed here.
Class: Cellular Processes > Transport and catabolism

## Interactions and regulation (reference wiring, genes placed by orthology)
* Key: -> activation, -| inhibition, => induced expression, =| repressed expression, --- binding, -+- dissociation, ..> indirect effect, -/- lost interaction, ... state change.
* LMXM_20_1120 [PIK3C3]/LMXM_24_2010 [PIK3C3] -> 1-Phosphatidyl-D-myo-inositol (phosphorylation)
* LMXM_31_3890 [ATG4] -> LMXM_19_0820 [GABARAP] group (LMXM_19_0820 [GABARAP], LMXM_19_0830 [GABARAP], LMXM_19_0840 [GABARAP], LMXM_19_0850 [GABARAP], LMXM_19_0860 [GABARAP], LMXM_19_0870 [GABARAP], LMXM_19_0880 [GABARAP], LMXM_19_1630 [GABARAP])
* LMXM_31_3890 [ATG4] -| the complex of LMXM_19_0820 [GABARAP] group + Phosphatidylethanolamine
* LMXM_07_0010 [ATG7] -> LMXM_19_0820 [GABARAP] group
* LMXM_32_0295 [ATG3] -> LMXM_19_0820 [GABARAP] group

## Genes
* LMXM_20_1120: putative phosphatidylinositol 3-kinase [K00914; EC 2.7.1.137]
* LMXM_24_2010: putative phosphatidylinositol 3-kinase [K00914; EC 2.7.1.137]
* LMXM_25_1320: putative serine/threonine protein phosphatase [K04382; EC 3.1.3.16]
* LMXM_33_3940: phosphatidylinositol 3-kinase-like protein [K07203; EC 2.7.11.1]
* LMXM_33_4530: phosphatidylinositol 3-kinase (tor2)-like protein [K07203; EC 2.7.11.1]
* LMXM_36_6320: putative phosphatidylinositol 3 kinase [K07203; EC 2.7.11.1]
* LMXM_28_1760: putative protein kinase [K08333; EC 2.7.11.1]
* LMXM_07_0010: putative ubiquitin activating E1 enzyme [K08337]
* LMXM_19_0820: putative ATG8/AUT7/APG8/PAZ2 [K08341]
* LMXM_19_0830: putative ATG8/AUT7/APG8/PAZ2 [K08341]
* LMXM_19_0840: putative ATG8/AUT7/APG8/PAZ2 [K08341]
* LMXM_19_0850: putative ATG8/AUT7/APG8/PAZ2 [K08341]
* LMXM_19_0860: putative ATG8/AUT7/APG8/PAZ2 [K08341]
* LMXM_19_0870: putative ATG8/AUT7/APG8/PAZ2 [K08341]
* LMXM_19_0880: putative ATG8/AUT7/APG8/PAZ2 [K08341]
* LMXM_19_1630: putative ATG8/AUT7/APG8/PAZ2 [K08341]
* LMXM_31_3890: cysteine peptidase, Clan CA, family C54,putative [K08342; EC 3.4.22.-]
* LMXM_32_0295: putative autophagocytosis protein [K08343]
* LMXM_27_0390: hypothetical protein [K17907]
